Organism: Fusarium denticulatum. Proteins placed by automatic annotation (unreviewed entries).

Sub-pathway: D-glucuronate from myo-inositol
Step 1 of 1: inositol oxygenase (EC 1.13.99.1). Genes: FDENT_10686 (A0A8H5WVS9)
  myo-inositol + O2 = D-glucuronate + H2O + H(+) [RHEA:23696]

Pathway: myo-inositol degradation into D-glucuronate (polyol metabolism) in Fusarium denticulatum.
